5-methoxycarbonylmethyl-2-thiouridine-tRNA biosynthesis in Fusarium longipes

Class: tRNA modification. Proteins placed by automatic annotation (unreviewed entries).

Member: molybdopterin-synthase adenylyltransferase (EC 2.7.7.80); molybdopterin synthase sulfurtransferase (EC 2.8.1.11). Genes: uba4 (FLONG3_4311, A0A395SZ82)
  [molybdopterin-synthase sulfur-carrier protein]-C-terminal Gly-Gly + ATP + H(+) = [molybdopterin-synthase sulfur-carrier protein]-C-terminal Gly-Gly-AMP + diphosphate [RHEA:43616]
  [molybdopterin-synthase sulfur-carrier protein]-C-terminal Gly-Gly-AMP + S-sulfanyl-L-cysteinyl-[cysteine desulfurase] + AH2 = [molybdopterin-synthase sulfur-carrier protein]-C-terminal-Gly-aminoethanethioate + L-cysteinyl-[cysteine desulfurase] + A + AMP + 2 H(+) [RHEA:48612]
Member: tRNA carboxymethyluridine synthase (EC 2.3.1.311). Genes: FLONG3_3379 (A0A395T1S4)
  uridine(34) in tRNA + acetyl-CoA + S-adenosyl-L-methionine + H2O = 5-(carboxymethyl)uridine(34) in tRNA + 5'-deoxyadenosine + L-methionine + CoA + 2 H(+) [RHEA:61020]
Other members. Genes: URM1 (FLONG3_9815, A0A395RU65), FLONG3_9816 (A0A395RV72), FLONG3_9084 (A0A395S020), FLONG3_8845 (A0A395S1X0), NCS2 (FLONG3_7425, A0A395SDK3), FLONG3_5429 (A0A395SU74), NCS6 (FLONG3_3956, A0A395T054), FLONG3_990 (A0A395T959)
